Folate biosynthesis in Psychromicrobium lacuslunae IHBB 11108

Genome GCF_000950575.1 (Actinomycetota); 7 of 9 orthologous groups present.

- FolE, GTP cyclohydrolase I (COG0302; EC 3.5.4.16): UM93_RS14195 (WP_082057172.1, 186 aa)
- NIF3, GTP cyclohydrolase II (COG0327; EC 3.5.4.16): UM93_RS06070 (WP_045074364.1, 298 aa)
- FolB, Dihydroneopterin aldolase (COG1539; EC 4.1.2.25): UM93_RS14205 (WP_045076193.1, 124 aa)
- FolK, 7,8-dihydro-6-hydroxymethylpterin-pyrophosphokinase (COG0801; EC 2.7.6.3): UM93_RS14210 (WP_045076194.1, 167 aa)
- FolP, Dihydropteroate synthase (COG0294; EC 2.5.1.15): UM93_RS14200 (WP_045076192.1, 310 aa)
- FolC, Folylpolyglutamate synthase/Dihydrofolate synthase (COG0285; EC 6.3.2.12;EC 6.3.2.17): UM93_RS05710 (WP_045074273.1, 451 aa)
- FolA, Dihydrofolate reductase (COG0262; EC 1.5.1.3): UM93_RS03655 (WP_045073718.1, 186 aa), UM93_RS05305 (WP_045076917.1, 203 aa), UM93_RS06160 (WP_045074386.1, 194 aa), UM93_RS09070 (WP_045075115.1, 193 aa), UM93_RS10070 (WP_045075370.1, 179 aa), UM93_RS10300 (WP_045075420.1, 191 aa), UM93_RS13020 (WP_045075981.1, 197 aa), UM93_RS14770 (WP_045076299.1, 190 aa), UM93_RS15635 (WP_045076428.1, 203 aa)
Not found in this genome: FolE2 (COG1469), PhoA (COG1785)
